Root gravitropism

Organism: Phoenix dactylifera
Source: Plant Reactome R-PDA-9928372; GO: gravitropism (GO:0009630)

Inferred computationally, by protein orthology, from the curated rice pathway; names of forms and residue numbers follow that pathway's proteins.

Parent pathway: Gravitropism under normal or artificial gravity environments
Sub-pathways:
- Starch biosynthesis
- Polar auxin transport
- Root angle formation: elongation and curvature response

Genes (sub-pathways included) (31): PDK_30s1000201g003, PDK_30s1028091g001, PDK_30s1047661g003, PDK_30s1053161g007, PDK_30s1060571g002, PDK_30s1110641g007, PDK_30s1140601g001, PDK_30s1156141g001, PDK_30s1177191g001, PDK_30s1192821g002, PDK_30s1197791g014, PDK_30s1204081g001, PDK_30s6550942g003, PDK_30s65509527g001, PDK_30s672201g001, PDK_30s679251g004, PDK_30s703141g001, PDK_30s703451g010, PDK_30s718271g003, PDK_30s739441g002, PDK_30s743931g002, PDK_30s747141g005, PDK_30s757841g001, PDK_30s771451g001, PDK_30s808601g004, PDK_30s814521g002, PDK_30s839521g001, PDK_30s866111g001, PDK_30s883051g001, PDK_30s917391g004, PDK_30s993871g001
Oryza sativa Japonica Group genes: CPK13, CPK5, RBOHE, RBOHF